MapMan bin: RNA processing > messenger ribonucleoparticle (mRNP) export > TREX-2 mRNP trafficking complex > centrin component CEN1/2
Species: Durio zibethinus
Database: MapMan bin assignment (PLAZA 5.0)
Identifier: 16.10.2.3
Parent bin: RNA processing > messenger ribonucleoparticle (mRNP) export > TREX-2 mRNP trafficking complex

Genes assigned to this bin (3):
- Duzib264G1107
- Duzib187G0456
- Duzib147G0217
